Pathway: Terpenoid backbone biosynthesis - Corynebacterium pelargi
KEGG pathway cpeg00900
Organism: Corynebacterium pelargi (Prokaryotes > Bacteria > Actinomycetota > Corynebacterium)
Projected from a reference pathway through KEGG orthologs, so not all of it need apply to this organism.
Class: Metabolism > Metabolism of terpenoids and polyketides

[C5 isoprenoid biosynthesis, non-mevalonate pathway (module M00096, complete in this genome)]
1) D-Glyceraldehyde 3-phosphate + Pyruvate <=> 1-Deoxy-D-xylulose 5-phosphate. Pyruvate + D-Glyceraldehyde 3-phosphate <=> 1-Deoxy-D-xylulose 5-phosphate + CO2 (R05636, EC 2.2.1.7). Catalysed by 1-deoxy-D-xylulose-5-phosphate synthase: dxs (CPELA_04825).
2) 1-Deoxy-D-xylulose 5-phosphate => 2-C-Methyl-D-erythritol 4-phosphate. 2-C-Methyl-D-erythritol 4-phosphate + NADP+ <=> 1-Deoxy-D-xylulose 5-phosphate + NADPH + H+ (R05688, EC 1.1.1.267). Catalysed by 1-deoxy-D-xylulose-5-phosphate reductoisomerase: dxr (CPELA_04270).
3) 2-C-Methyl-D-erythritol 4-phosphate => 4-(Cytidine 5'-diphospho)-2-C-methyl-D-erythritol. 2-C-Methyl-D-erythritol 4-phosphate + CTP <=> 4-(Cytidine 5'-diphospho)-2-C-methyl-D-erythritol + Diphosphate (R05633, EC 2.7.7.60). Catalysed by 2-C-methyl-D-erythritol 4-phosphate cytidylyltransferase: ispD (CPELA_01805).
4) 4-(Cytidine 5'-diphospho)-2-C-methyl-D-erythritol => 2-Phospho-4-(cytidine 5'-diphospho)-2-C-methyl-D-erythritol. 4-(Cytidine 5'-diphospho)-2-C-methyl-D-erythritol + ATP <=> 2-Phospho-4-(cytidine 5'-diphospho)-2-C-methyl-D-erythritol + ADP (R05634, EC 2.7.1.148). Catalysed by 4-diphosphocytidyl-2-C-methyl-D-erythritol kinase: ispE (CPELA_07485).
5) 2-Phospho-4-(cytidine 5'-diphospho)-2-C-methyl-D-erythritol => 2-C-Methyl-D-erythritol 2,4-cyclodiphosphate. 2-Phospho-4-(cytidine 5'-diphospho)-2-C-methyl-D-erythritol <=> 2-C-Methyl-D-erythritol 2,4-cyclodiphosphate + CMP (R05637, EC 4.6.1.12). Catalysed by 2-C-methyl-D-erythritol 2,4-cyclodiphosphate synthase: ispF (CPELA_01810).
6) 2-C-Methyl-D-erythritol 2,4-cyclodiphosphate => 1-Hydroxy-2-methyl-2-butenyl 4-diphosphate. 2-C-Methyl-D-erythritol 2,4-cyclodiphosphate + 2 Reduced ferredoxin <=> 1-Hydroxy-2-methyl-2-butenyl 4-diphosphate + H2O + 2 Oxidized ferredoxin (R08689, EC 1.17.7.1). Catalysed by (E)-4-hydroxy-3-methylbut-2-enyl-diphosphate synthase: ispG (CPELA_04280). Alternatively: 1-Hydroxy-2-methyl-2-butenyl 4-diphosphate + H2O + Oxidized flavodoxin <=> 2-C-Methyl-D-erythritol 2,4-cyclodiphosphate + Reduced flavodoxin (R10859, EC 1.17.7.3). Catalysed by (E)-4-hydroxy-3-methylbut-2-enyl-diphosphate synthase: ispG.
7) 1-Hydroxy-2-methyl-2-butenyl 4-diphosphate => Isopentenyl diphosphate. 1-Hydroxy-2-methyl-2-butenyl 4-diphosphate + 2 Reduced ferredoxin + 2 H+ <=> Isopentenyl diphosphate + 2 Oxidized ferredoxin + H2O (R05884, EC 1.17.7.4). Catalysed by 4-hydroxy-3-methylbut-2-en-1-yl diphosphate reductase: ispH (CPELA_07145).
8) Isopentenyl diphosphate <=> Dimethylallyl diphosphate (R01123, EC 5.3.3.2). Catalysed by isopentenyl-diphosphate Delta-isomerase: idi (CPELA_03025).

[C10-C20 isoprenoid biosynthesis, bacteria (module M00364, complete in this genome)]
1) Dimethylallyl diphosphate + Isopentenyl diphosphate => Geranyl diphosphate. Dimethylallyl diphosphate + Isopentenyl diphosphate <=> Diphosphate + Geranyl diphosphate (R01658, EC 2.5.1.1). Catalysed by geranylgeranyl diphosphate synthase, type I: CPELA_03735.
2) Geranyl diphosphate + Isopentenyl diphosphate => trans,trans-Farnesyl diphosphate. Geranyl diphosphate + Isopentenyl diphosphate <=> Diphosphate + trans,trans-Farnesyl diphosphate (R02003, EC 2.5.1.10). Catalysed by geranylgeranyl diphosphate synthase, type I: CPELA_03735.
3) trans,trans-Farnesyl diphosphate + Isopentenyl diphosphate => Geranylgeranyl diphosphate. trans,trans-Farnesyl diphosphate + Isopentenyl diphosphate <=> Diphosphate + Geranylgeranyl diphosphate (R02061, EC 2.5.1.29). Catalysed by geranylgeranyl diphosphate synthase, type I: CPELA_03735.

[Further reactions]
* Acetyl-CoA <=> Acetoacetyl-CoA. 2 Acetyl-CoA <=> CoA + Acetoacetyl-CoA (R00238, EC 2.3.1.9). Catalysed by acetyl-CoA C-acetyltransferase: pcaF (CPELA_03390).
* Geranyl diphosphate + Isopentenyl diphosphate => 2-cis,6-trans-Farnesyl diphosphate. Geranyl diphosphate + Isopentenyl diphosphate <=> 2-cis,6-trans-Farnesyl diphosphate + Diphosphate (R08528, EC 2.5.1.68). Catalysed by short-chain Z-isoprenyl diphosphate synthase: uppS2 (CPELA_07235).
* 1-Hydroxy-2-methyl-2-butenyl 4-diphosphate => Dimethylallyl diphosphate. Dimethylallyl diphosphate + 2 Oxidized ferredoxin + H2O <=> 1-Hydroxy-2-methyl-2-butenyl 4-diphosphate + 2 Reduced ferredoxin + 2 H+ (R08210, EC 1.17.7.4). Catalysed by 4-hydroxy-3-methylbut-2-en-1-yl diphosphate reductase: ispH.
* trans,trans-Farnesyl diphosphate => di-trans,poly-cis-Undecaprenyl diphosphate. trans,trans-Farnesyl diphosphate + 8 Isopentenyl diphosphate <=> di-trans,poly-cis-Undecaprenyl diphosphate + 8 Diphosphate (R06447, EC 2.5.1.31). Catalysed by undecaprenyl diphosphate synthase: uppS1 (CPELA_03115).

[Modules complete in this genome]
* C10-C20 isoprenoid biosynthesis, bacteria (M00364)
* C10-C20 isoprenoid biosynthesis, archaea (M00365)
* C5 isoprenoid biosynthesis, non-mevalonate pathway (M00096)
